One subsystem of AGORA2 Eggerthella lenta DSM 11863, a genome-scale metabolic model of Eggerthella lenta DSM 11863, version 2.01: 14 reactions and 34 genes.

1. O3-Acetyl-L-serine acetate-lyase (adding 3,4-dihydroxypyridin-1-yl)
   3,4-Dihydroxypyridine + O-Acetyl-L-serine ⇌ 3-(3,4-Dihydroxypyridin-1-yl)-L-alanine + Acetate + 2 H+  (cytosol)
   Genes: Eggerthella_lenta_DSM11863.CDS.2704_CDS or Eggerthella_lenta_DSM11863.CDS.2704

2. aspartate kinase, irreversible
   L-aspartate + ATP → 4-Phospho-L-aspartate + ADP  (cytosol)
   Genes: (Eggerthella_lenta_DSM11863.CDS.1426_CDS or Eggerthella_lenta_DSM11863.CDS.1426) or (Eggerthella_lenta_DSM11863.CDS.3110 or Eggerthella_lenta_DSM11863.CDS.3110_CDS)

3. aspartate-semialdehyde dehydrogenase, EC 1.2.1.11
   L-Aspartate 4-semialdehyde + NADP+ + phosphate ⇌ 4-Phospho-L-aspartate + H+ + NADPH  (cytosol)
   Genes: (Eggerthella_lenta_DSM11863.CDS.1428 or Eggerthella_lenta_DSM11863.CDS.1428_CDS) or (Eggerthella_lenta_DSM11863.CDS.1428 or Eggerthella_lenta_DSM11863.CDS.1428_CDS)

4. choline dehydrogenase, EC 1.1.1.-, 1.1.1.1
   Choline + NAD+ → betaine aldehyde + H+ + NADH  (cytosol)
   Genes: Eggerthella_lenta_DSM11863.CDS.3035_CDS or Eggerthella_lenta_DSM11863.CDS.3035

5. glycine cleavage complex, EC 2.1.2.10
   S-Aminomethyldihydrolipoylprotein + 5,6,7,8-Tetrahydrofolate → Dihydrolipolprotein + 5,10-Methylenetetrahydrofolate + Ammonium  (cytosol)
   Genes: Eggerthella_lenta_DSM11863.CDS.50 or Eggerthella_lenta_DSM11863.CDS.50_CDS

6. Glycine Hydroxymethyltransferase, Reversible, EC 2.1.2.1
   L-serine + 5,6,7,8-Tetrahydrofolate ⇌ Glycine + H2O + 5,10-Methylenetetrahydrofolate  (cytosol)
   Genes: Eggerthella_lenta_DSM11863.CDS.2144_CDS or Eggerthella_lenta_DSM11863.CDS.2144

7. Threonine Aldolase, EC 4.1.2.5
   L-threonine ⇌ Acetaldehyde + Glycine  (cytosol)
   Genes: Eggerthella_lenta_DSM11863.CDS.2111_CDS or Eggerthella_lenta_DSM11863.CDS.2111

8. homoserine dehydrogenase (NADH), EC 1.1.1.3
   L-homoserine + NAD+ ⇌ L-Aspartate 4-semialdehyde + H+ + NADH  (cytosol)
   Genes: (Eggerthella_lenta_DSM11863.CDS.1235_CDS or Eggerthella_lenta_DSM11863.CDS.1235) or (Eggerthella_lenta_DSM11863.CDS.1235 or Eggerthella_lenta_DSM11863.CDS.1235_CDS)

9. homoserine dehydrogenase (NADPH), EC 1.1.1.3
   L-homoserine + NADP+ ⇌ L-Aspartate 4-semialdehyde + H+ + NADPH  (cytosol)
   Genes: (Eggerthella_lenta_DSM11863.CDS.1235 or Eggerthella_lenta_DSM11863.CDS.1235_CDS) or (Eggerthella_lenta_DSM11863.CDS.1235 or Eggerthella_lenta_DSM11863.CDS.1235_CDS)

10. homoserine kinase, EC 2.7.1.39
   ATP + L-homoserine → ADP + H+ + O-phosphonato-L-homoserine(2-)  (cytosol)
   Genes: Eggerthella_lenta_DSM11863.CDS.3339_CDS or Eggerthella_lenta_DSM11863.CDS.3339

11. Threonine Synthase, EC 4.2.3.1
   H2O + O-phosphonato-L-homoserine(2-) → phosphate + L-threonine  (cytosol)
   Genes: Eggerthella_lenta_DSM11863.CDS.2960_CDS or Eggerthella_lenta_DSM11863.CDS.2960

12. 3-Phospho-D-glycerateNAD+ 2-oxidoreductase, EC 1.1.1.95
   3-Phospho-D-glycerate + NAD+ ⇌ 3-phosphonatooxypyruvate(3-) + H+ + NADH  (cytosol)
   Genes: Eggerthella_lenta_DSM11863.CDS.1422 or Eggerthella_lenta_DSM11863.CDS.1717_CDS or Eggerthella_lenta_DSM11863.CDS.1422_CDS or Eggerthella_lenta_DSM11863.CDS.2198_CDS or Eggerthella_lenta_DSM11863.CDS.2522 or Eggerthella_lenta_DSM11863.CDS.2522_CDS or Eggerthella_lenta_DSM11863.CDS.2198 or Eggerthella_lenta_DSM11863.CDS.1717

13. Phosphoserine Transaminase, EC 2.6.1.52
   3-phosphonatooxypyruvate(3-) + L-glutamate → 2-Oxoglutarate + O-Phospho-L-serine  (cytosol)
   Genes: Eggerthella_lenta_DSM11863.CDS.847_CDS or Eggerthella_lenta_DSM11863.CDS.847

14. Phosphoserine Phosphatase (L-Serine), EC 3.1.3.3
   H2O + O-Phospho-L-serine → phosphate + L-serine  (cytosol)
   Genes: Eggerthella_lenta_DSM11863.CDS.3339_CDS or Eggerthella_lenta_DSM11863.CDS.782_CDS or Eggerthella_lenta_DSM11863.CDS.3339 or Eggerthella_lenta_DSM11863.CDS.782

Subsystem: Glycine, serine, alanine, and threonine metabolism